Organism: Rothia aeria. Proteins placed by automatic annotation (unreviewed entries).

Member: pyridoxal 5'-phosphate synthase (glutamine hydrolyzing) (EC 4.3.3.6). Genes: pdxS (RA11412_0286, A0A2Z5QVZ4)
  aldehydo-D-ribose 5-phosphate + D-glyceraldehyde 3-phosphate + L-glutamine = pyridoxal 5'-phosphate + L-glutamate + phosphate + 3 H2O + H(+) [RHEA:31507]

Pathway: pyridoxal 5'-phosphate biosynthesis (cofactor biosynthesis) in Rothia aeria.
